Glyoxylate cycle in Streptomyces kanasensis

Class: Carbohydrate metabolism. Proteins placed by automatic annotation (unreviewed entries).

Sub-pathway: (S)-malate from isocitrate
Step 2 of 2: malate synthase (EC 2.3.3.9). Genes: ATE80_01385 (A0A117IXW5)
  glyoxylate + acetyl-CoA + H2O = (S)-malate + CoA + H(+) [RHEA:18181]
